AT1G20640 targets
Arabidopsis thaliana, PlantRegMap

Family: Nin-like
Product: Plant regulator RWP-RK family protein
Method: promoter motif matches that lie in conserved elements or pass the FunTFBS conservation filter

Targets with a functional binding site (FunTFBS) (33):
ALDH3I1, AT1G03150, AT1G20220, AT1G60160, AT1G68700, AT1G69523, AT2G07715, AT2G18770, AT2G29770, AT3G04990, AT3G16900, AT3G44770, AT3G50090, AT3G60440, AT4G22233, AT4G33830, AT4G34035, AT4G34220, AT4G35360, AT4G35370, AT5G05657, AT5G10700, AT5G43720, AT5G43730, AT5G65615,
CUL3, IMPL1, LBD22, MYB51, NF-YB11, REN1, TNO1, WAK1

Targets with a motif in a conserved element (390):
HIP1, APRL4, ARFA1B, AT2G45870, EGY3, XRCC3, HEC3, AT3G11630, AT4G38890, AT5G14530, AT3G58760, AT1G28540, AT4G26580, AT1G55890, HSFA2, AT3G14740, AT1G15350, TOM5, AT4G25150, AGP19, LHCB4.2, AT1G62320, RDR6, AT2G42425, ATCG00010,
XTH16, GPCR, AT3G24929, RAB1C, PSP, AT1G09190, AT2G32840, NFC5, RLP30, AT1G33770, AT1G27590, AT2G37555, AT5G08010, AT3G59840, AT5G58000, FLA2, NIMIN-3, AT5G08500, AT5G37050, LAC13, AT5G20080, AT2G01175, AT3G61545, AT1G41880, AT3G61198,
AT3G52900, NAXT1, AT4G21705, AT1G44125, AT3G12590, AT1G28160, U60.2F, AT2G27160, HPR, CBL, PSB27, AT1G53800, AT4G00085, AT1G63100, AT5G65495, GGT1, AT3G07200, AT4G10815, AT3G03060, AT5G20950, AT1G02600, ftsh4, AT1G55090, AT1G73980, TPP,
AT4G08280, AT3G09410, AT1G02040, AT5G09290, TEJ, AT3G29185, AT5G14520, MRPL11, AT3G24190, AT2G24400, WLIM2b, AT3G18430, AT3G60770, CLPR4, AT4G25660, AT3G08780, AT2G07669, TPR16, AT5G65205, ACT7, AT3G17998, AT1G48430, AT2G40510, HKL3, MRH2,
AT3G48790, SAP130a, DMT2, nad4L, AT1G21160, HB20, APD4, AT1G23180, AT4G26390, AT1G48360, AT5G05450, MAA3, AT3G55160, TOC64-III, AT3G07230, AT1G11640, AT1G20730, UGLYAH, NET2D, ARFB1C, CKL6, AT3G50850, RBL14, AT1G28685, MYA2,
SCL21, AT4G17245, AT4G01290, AT5G61170, PSS1, AT3G52790, AT1G62620, AT1G21320, AT1G01150, NHX5, AT5G22480, NATA1, AT4G39745, AT1G19900, AT2G45520, AT3G08790, GG1, AT1G18170, AT2G38890, AT1G22950, AT2G31018, PSRP6, AT1G50450, AT1G47271, ABF4,
PIP1B, AT2G22180, XTH33, TGA6, AT2G44920, AT1G77138, AT3G17675, AT2G07689, XPL1, AT1G51745, AT4G26582, AT5G51510, AT1G04660, AT2G42220, TTL1, AT2G07756, AT1G14230, AT2G35742, AT5G60520, REF4, AT3G14475, AT3G62540, AT1G15930, RABG3c, AT1G14345,
AT1G53410, AT3G18295, RGP5, AT3G18291, AOC3, AT5G49920, AT5G04020, ATK1, AT4G36635, AT2G34540, AT1G09195, AT2G36895, AT1G53560, AT5G46417, AT5G50520, AT2G36510, AT3G62245, AT3G28155, AT3G04750, ccmFC, AT4G39570, RAB18, UBQ11, AT1G16022, AT4G23960,
AT2G39910, AT2G42980, AT5G52850, PLP3b, AT1G79980, AT1G69480, HB-8, AT4G33700, AT5G14820, ELF4, AT5G61865, AT3G49410, SCPL15, AT2G16245, AT5G64970, AT1G55880, FVE, AT2G47870, AT5G60570, AT1G16916, AT1G21340, AT2G33140, AT2G34530, RBP45A, AT1G09280,
atpH, AT4G25160, AT3G03680, CYP86A2, PEN3, STM, AT3G12685, AT5G65274, AT1G17232, KAO2, LACS4, AT4G28780, SPPA, AT1G53790, AT4G26385, AT2G34355, NET3C, FRS5, AT2G20250, AT1G63370, AT2G37530, AT2G45860, AT5G13950, AT2G41380, AT3G63290,
RHS8, BPC5, AT1G56140, AT3G30580, MYB31, AT1G64583, AT4G36520, PFC1, AT1G64310, EMB1303, AT1G79075, AT2G18860, UBP8, AT3G04640, pde191, ATMG01350, AT2G44530, AT1G01770, AT4G08990, AT2G39960, ORC4, AT3G11620, AT5G60030, ATMG00710, AT2G35945,
AT1G24040, AT5G50100, AT5G01015, AT4G02090, RARE1, AT1G73090, GLR2.5, DWF4, D2HGDH, AT1G77992, AtkdsA1, ESE3, AT1G52930, OFP11, AT1G10850, AT5G42140, AT5G42053, AT2G37520, AT5G40490, AT4G29490, APS4, HCEF1, AT3G09850, AT5G27830, AT1G09330,
AIP3, XYP2, ATCG00930, PRK6, TDR1, SAP10, AT4G38260, ALIS5, AT4G31570, AT1G79780, AT4G29480, ATCG01200, CSLD2, AT3G26670, AT3G61520, AT4G32785, AT4G38710, AT5G54860, NUDT22, AT4G06599, AT5G08055, SNM1, AT2G47370, RABG3B, AT5G67220,
IAA20, CBF1, AT4G08250, AT2G44525, AT3G62530, AT5G15254, AT4G25510, STRS2, AT3G51280, AT1G76170, ATCG00290, AT3G62528, AT1G09910, EMB2788, AT3G02190, AT5G09345, AT5G50630, AT1G67190, AT3G15251, AT4G08640, AT1G05910, UFO, AT2G41082, LpxA, AT2G40081,
AT4G33970, AT4G24160, AT3G09630, WIT1, SAP130b, IRX14-L, AT2G41950, AT1G03210, AT1G24050, XIF, AT5G20030, AT4G21140, PEL1, ZAR1, GAUT3, TPR9, AT2G41800, AT5G45760, AT3G01800, AT2G43745, AT5G61495, AT1G32810, ACD1-LIKE, AT1G69130, AT5G47610,
AT3G55750, AT3G04970, AT1G28690, AT5G55600, AT2G03610, AT3G49510, LON1, PP2-A1, AT1G32415, AT3G54530, AT1G79070, AT1G80030, AT2G24060, EXO70H6, AT3G26370
